Oxidative phosphorylation in Acer yangbiense

Class: Energy metabolism. Proteins placed by automatic annotation (unreviewed entries).

Member: cytochrome-c oxidase (EC 7.1.1.9). Genes: EZV62_028244 (A0A5C7GNT0), cox1 (EZV62_030008, A0A5C7GPE7)
  4 Fe(II)-[cytochrome c] + O2 + 8 H(+)(in) = 4 Fe(III)-[cytochrome c] + 2 H2O + 4 H(+)(out) [RHEA:11436]
